Organism: Amycolatopsis endophytica. Proteins placed by automatic annotation (unreviewed entries).

Member: apolipoprotein N-acyltransferase (EC 2.3.1.269). Genes: lnt (HNR02_005424, A0A853BA60)
  N-terminal S-1,2-diacyl-sn-glyceryl-L-cysteinyl-[lipoprotein] + a glycerophospholipid = N-acyl-S-1,2-diacyl-sn-glyceryl-L-cysteinyl-[lipoprotein] + a 2-acyl-sn-glycero-3-phospholipid + H(+) [RHEA:48228]

Pathway: lipoprotein biosynthesis (N-acyl transfer) (protein modification) in Amycolatopsis endophytica.
